UDP-alpha-D-xylose biosynthesis in Psilopogon haemacephalus

Class: Nucleotide-sugar biosynthesis. Proteins placed by automatic annotation (unreviewed entries).

Sub-pathway: UDP-alpha-D-xylose from UDP-alpha-D-glucuronate
Step 1 of 1: UDP-glucuronate decarboxylase (EC 4.1.1.35). Genes: Uxs1 (PSIHAE_R08437, A0A7K9C8Q9)
  UDP-alpha-D-glucuronate + H(+) = UDP-alpha-D-xylose + CO2 [RHEA:23916]
